# Chromatin organisation > nucleosome remodeling > other chromatin remodeling activities > Rad54-like group > chromatin remodeling factor (RAD54)

Organism: Cardamine hirsuta
Source: MapMan bin assignment (PLAZA 5.0)

Genes assigned to this bin (1):
- CARHR094620

Identifier: 12.4.8.1.1
Parent bin: Chromatin organisation > nucleosome remodeling > other chromatin remodeling activities > Rad54-like group
